EMBL GEMs Legionella feeleii WO 44C: Cysteine Metabolism
Organism: Legionella feeleii WO 44C
9 reactions and 13 genes.
The model file names no subsystems; reactions are grouped by the subsystem or pathway that their identifiers have in BiGG, VMH, KEGG or MetaCyc, so a group may be only a fragment of its pathway.

- Cys-Gly + H2O -> L-Cysteine + Glycine in the cytosol. Alanyl aminopeptidase (cys-gly) (EC 3.4.13.18), encoded by WP_058446107.1 or WP_058446547.1 or WP_058446552.1 or WP_058447480.1.
- L-Cysteine -> L-Alanine + Sulfur in the cytosol. Cysteine desulfurase, encoded by WP_058447480.1.
- ATP + GTP + H2O + Sulfate -> Adenosine 5'-phosphosulfate + GDP + Phosphate + Diphosphate in the cytosol. Sulfate adenyltransferase (EC 2.7.7.4), encoded by WP_058447221.1.
- Adenosine 5'-phosphosulfate + ATP -> ADP + H+ + 3'-Phosphoadenylyl sulfate in the cytosol. Adenylyl-sulfate kinase (EC 2.7.1.25), encoded by WP_058443685.1.
- 3'-Phosphoadenylyl sulfate + Reduced thioredoxin -> 2 H+ + Adenosine 3',5'-bisphosphate + Sulfite + Oxidized thioredoxin in the cytosol. Phosphoadenylyl-sulfate reductase (thioredoxin) (EC 1.8.4.8), encoded by WP_058445940.1.
- H2O + Adenosine 3',5'-bisphosphate -> AMP + Phosphate in the cytosol. 3',5'-bisphosphate nucleotidase (EC 3.1.3.7), encoded by WP_082646523.1.
- Glutaredoxin (reduced) + 3'-Phosphoadenylyl sulfate -> Glutaredoxin (oxidized) + 2 H+ + Adenosine 3',5'-bisphosphate + Sulfite in the cytosol. Phosphoadenylyl-sulfate reductase (glutaredoxin) (EC 1.8.4.8), encoded by WP_058444124.1 or WP_058445881.1.
- Acetyl-CoA + L-Serine <-> O-Acetyl-L-serine + CoA in the cytosol. Serine O-acetyltransferase (EC 2.3.1.30), encoded by WP_058444656.1 or WP_058446531.1.
- O-Acetyl-L-serine + Thiosulfate -> Acetate + S-Sulfo-L-cysteine in the cytosol. O-acetyl-L-serine sulfhydrylase (EC 2.5.1.47), encoded by WP_058447822.1.

Genes: WP_058443685.1, WP_058446107.1, WP_058446547.1, WP_058446552.1, WP_058447480.1, WP_082646523.1, WP_058445940.1, WP_058444124.1, WP_058445881.1, WP_058447221.1, WP_058444656.1, WP_058446531.1, WP_058447822.1